Glycerolipid metabolism - Psychrobacter urativorans
KEGG pathway pur00561
Organism: Psychrobacter urativorans (Prokaryotes > Bacteria > other Gammaproteobacteria > Psychrobacter)
The steps and any description are KEGG's general ones. This genome's genes are matched to them by orthology.
Class: Metabolism > Lipid metabolism

[Reactions]
  sn-Glycerol 3-phosphate => 1-Acyl-sn-glycerol 3-phosphate. sn-Glycerol 3-phosphate + Acyl-CoA <=> 1-Acyl-sn-glycerol 3-phosphate + CoA (R00851, EC 2.3.1.15). Catalysed by glycerol-3-phosphate O-acyltransferase: AOC03_07130.
  1,2-Diacyl-sn-glycerol => Triacylglycerol. Triacylglycerol + CoA <=> 1,2-Diacyl-sn-glycerol + Acyl-CoA (R02251, EC 2.3.1.20). Catalysed by wax synthase / diacylglycerol O-acyltransferase: AOC03_07680.
  Glycerol => sn-Glycerol 3-phosphate. ATP + Glycerol <=> ADP + sn-Glycerol 3-phosphate (R00847, EC 2.7.1.30). Catalysed by glycerol kinase: glpK (AOC03_11135).
  1,2-Diacyl-sn-glycerol => Phosphatidate. ATP + 1,2-Diacyl-sn-glycerol <=> ADP + Phosphatidate (R02240, EC 2.7.1.107). Catalysed by diacylglycerol kinase (ATP): AOC03_05170.
  D-Glyceraldehyde <=> D-Glycerate. D-Glyceraldehyde + NAD+ + H2O <=> D-Glycerate + NADH + H+ (R01752, EC 1.2.1.3). Catalysed by aldehyde dehydrogenase (NAD+): AOC03_11820.
  D-Glycerate => 2-Phospho-D-glycerate. D-Glycerate + ATP <=> 2-Phospho-D-glycerate + ADP (R08572, EC 2.7.1.165). Catalysed by glycerate 2-kinase: AOC03_11360.
